ABA biosynthesis and mediated signaling

Organism: Oryza glumaepatula
Source: Plant Reactome R-OGU-3899368

Inferred computationally, by protein orthology, from the curated rice pathway; names of forms and residue numbers follow that pathway's proteins.

Part of: Hormone signaling, transport, and metabolism
Sub-pathways:
- Abscisic acid biosynthesis
- Abscisic acid (ABA) mediated signaling

Participating genes (sub-pathways included) (18): OGLUM01G41050, OGLUM02G10410, OGLUM02G28800, OGLUM03G11910, OGLUM03G26740, OGLUM03G28140, OGLUM03G34990, OGLUM03G36630, OGLUM03G38200, OGLUM04G22410, OGLUM04G22960, OGLUM05G25460, OGLUM05G29430, OGLUM07G02820, OGLUM07G09240, OGLUM09G06240, OGLUM12G18870, OGLUM12G20640